Protein homeostasis > proteolysis > serine-type peptidase activities > chloroplast Clp-type protease complex > adaptor component ClpS
Lactuca sativa, MapMan bin assignment (PLAZA 5.0)

Identifier: 19.4.2.9.6
Parent bin: Protein homeostasis > proteolysis > serine-type peptidase activities > chloroplast Clp-type protease complex

Genes assigned to this bin (9):
Lsat_1_v5_gn_7_114520, Lsat_1_v5_gn_8_50200, Lsat_1_v5_gn_5_18841, Lsat_1_v5_gn_3_40660, Lsat_1_v5_gn_5_43841, Lsat_1_v5_gn_4_123441, Lsat_1_v5_gn_5_125381, Lsat_1_v5_gn_4_145001, Lsat_1_v5_gn_4_70420
